Ligand: UMOD
Organism: Equus caballus

Receptors in cell-cell communication lists:
TRPM6: listed by ConnectomeDB2025; inferred from the human pair; PMID 30139743